# Prdm16
Organism: Mus musculus (translated from human by orthology)
Modification: phosphorylation
Evidence: text mining, prediction, high-throughput screens or automatic expansion of pathway diagrams; not curated as such by hand; the effect may be indirect
Protein name: Histone-lysine N-methyltransferase PRDM16

Proteins and sites reported downstream:
- Pparg: Ser273 [REACH; PMID 22405074]